# Protein biosynthesis > mRNA quality control > NMD Nonsense-Mediated Decay > eRF1-eRF3 aberrant mRNA detection complex

Organism: Oryza sativa ssp. indica
Source: MapMan bin assignment (PLAZA 5.0)

Protein biosynthesis > mRNA quality control > NMD Nonsense-Mediated Decay > eRF1-eRF3 aberrant mRNA detection complex > component eRF1 (4):
OsR498G0102668500.01, OsR498G0306884100.01, OsR498G0510704700.01, OsR498G0714664800.01

Protein biosynthesis > mRNA quality control > NMD Nonsense-Mediated Decay > eRF1-eRF3 aberrant mRNA detection complex > GTPase component eRF3 (2):
- OsR498G0203723000.01
- OsR498G0407899500.01

Identifier: 17.3.2.1
Parent bin: Protein biosynthesis > mRNA quality control > NMD Nonsense-Mediated Decay
Child terms with annotated genes: Protein biosynthesis > mRNA quality control > NMD Nonsense-Mediated Decay > eRF1-eRF3 aberrant mRNA detection complex > component eRF1 (4); Protein biosynthesis > mRNA quality control > NMD Nonsense-Mediated Decay > eRF1-eRF3 aberrant mRNA detection complex > GTPase component eRF3 (2)
